Coenzyme M-coenzyme B heterodisulfide reduction in Methanosarcina spelaei

Class: Cofactor metabolism. Proteins placed by automatic annotation (unreviewed entries).

Sub-pathway: coenzyme B and coenzyme M from coenzyme M-coenzyme B heterodisulfide
Step 1 of 1: ferredoxin:CoB-CoM heterodisulfide reductase (EC 1.8.7.3). Genes: ASJ81_18805 (A0A2A2HV18)
  coenzyme B + coenzyme M + 2 oxidized [2Fe-2S]-[ferredoxin] = coenzyme M-coenzyme B heterodisulfide + 2 reduced [2Fe-2S]-[ferredoxin] + 2 H(+) [RHEA:55160]

Not placed at a step:
Other members. Genes: ASJ81_00040 (A0A2A2HQ50), ASJ81_08475 (A0A2A2HQY8), ASJ81_08470 (A0A2A2HRJ2)
